A KEGG organism pathway
Organism: Polaribacter sp. Q13 (Prokaryotes > Bacteria > Bacteroidota > Polaribacter)
Derived from the reference map by orthology, which does not show that the pathway is active here.

Genes:
* JOP69_00075: 16S ribosomal RNA [K01977]
* JOP69_07220: 16S ribosomal RNA [K01977]
* JOP69_14650: 16S ribosomal RNA [K01977]
* JOP69_14680: 16S ribosomal RNA [K01977]
* JOP69_17050: 16S ribosomal RNA [K01977]
* JOP69_00090: 23S ribosomal RNA [K01980]
* JOP69_07205: 23S ribosomal RNA [K01980]
* JOP69_14665: 23S ribosomal RNA [K01980]
* JOP69_14695: 23S ribosomal RNA [K01980]
* JOP69_17065: 23S ribosomal RNA [K01980]
* rrf (JOP69_00095): (GenBank) 5S ribosomal RNA [K01985]
* rrf (JOP69_07200): (GenBank) 5S ribosomal RNA [K01985]
* rrf (JOP69_14670): (GenBank) 5S ribosomal RNA [K01985]
* rrf (JOP69_14700): (GenBank) 5S ribosomal RNA [K01985]
* rrf (JOP69_17070): (GenBank) 5S ribosomal RNA [K01985]
* rpsA (JOP69_14720): (GenBank) 30S ribosomal protein S1 [K02945]
* rpsA (JOP69_17090): (GenBank) 30S ribosomal protein S1 [K02945]
* rpsB (JOP69_10105): (GenBank) 30S ribosomal protein S2 [K02967]
* rpsC (JOP69_16770): (GenBank) 30S ribosomal protein S3 [K02982]
* rpsD (JOP69_16865): (GenBank) 30S ribosomal protein S4 [K02986]
* rpsE (JOP69_16825): (GenBank) 30S ribosomal protein S5 [K02988]
* JOP69_04235: 30S ribosomal protein S6 [K02990]
* rpsG (JOP69_16725): (GenBank) 30S ribosomal protein S7 [K02992]
* rpsH (JOP69_16810): (GenBank) 30S ribosomal protein S8 [K02994]
* rpsI (JOP69_10100): (GenBank) 30S ribosomal protein S9 [K02996]
* rpsJ (JOP69_16735): (GenBank) 30S ribosomal protein S10 [K02946]
* rpsK (JOP69_16860): (GenBank) 30S ribosomal protein S11 [K02948]
* rpsL (JOP69_16720): (GenBank) 30S ribosomal protein S12 [K02950]
* rpsM (JOP69_16855): (GenBank) 30S ribosomal protein S13 [K02952]
* rpsN (JOP69_16805): (GenBank) 30S ribosomal protein S14 [K02954]
* rpsO (JOP69_14345): (GenBank) 30S ribosomal protein S15 [K02956]
* JOP69_09255: 30S ribosomal protein S16 [K02959]
* rpsQ (JOP69_16785): (GenBank) 30S ribosomal protein S17 [K02961]
* rpsR (JOP69_04230): (GenBank) 30S ribosomal protein S18 [K02963]
* rpsS (JOP69_16760): (GenBank) 30S ribosomal protein S19 [K02965]
* rpsT (JOP69_14405): (GenBank) 30S ribosomal protein S20 [K02968]
* rpsT (JOP69_14415): (GenBank) 30S ribosomal protein S20 [K02968]
* rpsU (JOP69_07650): (GenBank) 30S ribosomal protein S21 [K02970]
* rplA (JOP69_07590): (GenBank) 50S ribosomal protein L1 [K02863]
* rplB (JOP69_16755): (GenBank) 50S ribosomal protein L2 [K02886]
* rplC (JOP69_16740): (GenBank) 50S ribosomal protein L3 [K02906]
* rplD (JOP69_16745): (GenBank) 50S ribosomal protein L4 [K02926]
* rplE (JOP69_16800): (GenBank) 50S ribosomal protein L5 [K02931]
* rplF (JOP69_16815): (GenBank) 50S ribosomal protein L6 [K02933]
* rplI (JOP69_04225): (GenBank) 50S ribosomal protein L9 [K02939]
* JOP69_07585: 50S ribosomal protein L10 [K02864]
* rplK (JOP69_07595): (GenBank) 50S ribosomal protein L11 [K02867]
* rplL (JOP69_07580): (GenBank) 50S ribosomal protein L7/L12 [K02935]
* rplM (JOP69_10095): (GenBank) 50S ribosomal protein L13 [K02871]
* rplN (JOP69_16790): (GenBank) 50S ribosomal protein L14 [K02874]
* rplO (JOP69_16835): (GenBank) 50S ribosomal protein L15 [K02876]
* rplP (JOP69_16775): (GenBank) 50S ribosomal protein L16 [K02878]
* rplQ (JOP69_16875): (GenBank) 50S ribosomal protein L17 [K02879]
* rplR (JOP69_16820): (GenBank) 50S ribosomal protein L18 [K02881]
* rplS (JOP69_18335): (GenBank) 50S ribosomal protein L19 [K02884]
* rplT (JOP69_14630): (GenBank) 50S ribosomal protein L20 [K02887]
* rplU (JOP69_13710): (GenBank) 50S ribosomal protein L21 [K02888]
* rplV (JOP69_16765): (GenBank) 50S ribosomal protein L22 [K02890]
* rplW (JOP69_16750): (GenBank) 50S ribosomal protein L23 [K02892]
* rplX (JOP69_16795): (GenBank) 50S ribosomal protein L24 [K02895]
* JOP69_12825: 50S ribosomal protein L25/general stress protein Ctc [K02897]
* rpmA (JOP69_13715): (GenBank) 50S ribosomal protein L27 [K02899]
* rpmB (JOP69_17570): (GenBank) 50S ribosomal protein L28 [K02902]
* rpmC (JOP69_16780): (GenBank) 50S ribosomal protein L29 [K02904]
* rpmD (JOP69_16830): (GenBank) 50S ribosomal protein L30 [K02907]
* JOP69_08255: type B 50S ribosomal protein L31 [K02909]
* rpmF (JOP69_16035): (GenBank) 50S ribosomal protein L32 [K02911]
* rpmG (JOP69_17575): (GenBank) 50S ribosomal protein L33 [K02913]
* rpmH (JOP69_00610): (GenBank) 50S ribosomal protein L34 [K02914]
* rpmI (JOP69_14635): (GenBank) 50S ribosomal protein L35 [K02916]
* ykgO (JOP69_16850): (GenBank) type B 50S ribosomal protein L36 [K02919]

This pathway is Ribosome - Polaribacter sp. Q13.
KEGG pathway polq03010
Class: Genetic Information Processing > Translation
